Adenosylcobalamin biosynthesis in Glaciimonas soli

Class: Cofactor biosynthesis. Proteins placed by automatic annotation (unreviewed entries).

Sub-pathway: adenosylcobalamin from cob(II)yrinate a,c-diamide
Step 2 of 7: corrinoid adenosyltransferase (EC 2.5.1.17). Genes: cobO (GEV47_13260, A0A843YVD0)
  2 cob(II)alamin + reduced [electron-transfer flavoprotein] + 2 ATP = 2 adenosylcob(III)alamin + 2 triphosphate + oxidized [electron-transfer flavoprotein] + 3 H(+) [RHEA:28671]
  2 cob(II)yrinate a,c diamide + reduced [electron-transfer flavoprotein] + 2 ATP = 2 adenosylcob(III)yrinate a,c-diamide + 2 triphosphate + oxidized [electron-transfer flavoprotein] + 3 H(+) [RHEA:11528]
Step 5 of 7: adenosylcobinamide-phosphate guanylyltransferase (EC 2.7.7.62); adenosylcobinamide kinase (EC 2.7.1.156). Genes: cobU (GEV47_13265, A0A843YVB7)
  adenosylcob(III)inamide phosphate + GTP + H(+) = adenosylcob(III)inamide-GDP + diphosphate [RHEA:22712]
  adenosylcob(III)inamide + GTP = adenosylcob(III)inamide phosphate + GDP + H(+) [RHEA:15765]
  adenosylcob(III)inamide + ATP = adenosylcob(III)inamide phosphate + ADP + H(+) [RHEA:15769]
Step 7 of 7: adenosylcobinamide-GDP ribazoletransferase (EC 2.7.8.26). Genes: cobS (GEV47_13245, A0A843YR95)
  alpha-ribazole + adenosylcob(III)inamide-GDP = adenosylcob(III)alamin + GMP + H(+) [RHEA:16049]
  alpha-ribazole 5'-phosphate + adenosylcob(III)inamide-GDP = adenosylcob(III)alamin 5'-phosphate + GMP + H(+) [RHEA:23560]

Not placed at a step:
Other members. Genes: cobD (GEV47_05505, A0A843YQ89), cobQ (GEV47_13275, A0A843YYP6)
